Biotin biosynthesis in Pontibacter ummariensis

Class: Cofactor biosynthesis. Proteins placed by automatic annotation (unreviewed entries).

Sub-pathway: 7,8-diaminononanoate from 8-amino-7-oxononanoate (SAM route)
Step 1 of 1: adenosylmethionine--8-amino-7-oxononanoate transaminase (EC 2.6.1.62). Genes: bioA (SAMN06296052_12513, A0A239K0Y9)
  (8S)-8-amino-7-oxononanoate + S-adenosyl-L-methionine = S-adenosyl-4-methylsulfanyl-2-oxobutanoate + (7R,8S)-7,8-diammoniononanoate [RHEA:16861]

Sub-pathway: biotin from 7,8-diaminononanoate
Step 1 of 2: dethiobiotin synthase (EC 6.3.3.3). Genes: bioD (SAMN06296052_12514, A0A239K2U2)
  (7R,8S)-7,8-diammoniononanoate + CO2 + ATP = (4R,5S)-dethiobiotin + ADP + phosphate + 3 H(+) [RHEA:15805]
  (7R,8S)-8-amino-7-(carboxyamino)nonanoate + ATP = (4R,5S)-dethiobiotin + ADP + phosphate + H(+) [RHEA:63684]
Step 2 of 2: biotin synthase (EC 2.8.1.6). Genes: bioB (SAMN06296052_12516, A0A239JZI6)
  (4R,5S)-dethiobiotin + (sulfur carrier)-SH + 2 reduced [2Fe-2S]-[ferredoxin] + 2 S-adenosyl-L-methionine = (sulfur carrier)-H + biotin + 2 5'-deoxyadenosine + 2 L-methionine + 2 oxidized [2Fe-2S]-[ferredoxin] [RHEA:22060]
